Pathway: Thiamine metabolism - Leuconostoc kimchii
KEGG pathway lki00730
Organism: Leuconostoc kimchii (Prokaryotes > Bacteria > Bacilli > Leuconostoc)
Genes are placed on KEGG's reference pathway by orthology. The organism may not use every step.
Only part of this genome's gene assignments is listed here.
Class: Metabolism > Metabolism of cofactors and vitamins

Reactions
  Sulfur-carrier protein => Adenylyl-[sulfur-carrier protein]. Sulfur-carrier protein + ATP <=> Adenylyl-[sulfur-carrier protein] + Diphosphate (R07459, EC 2.7.7.73). Catalysed by sulfur carrier protein ThiS adenylyltransferase: LKI_04015.
  1-Deoxy-D-xylulose 5-phosphate + Iminoglycine + Thiocarboxy-[sulfur-carrier protein] => 2-[(2R,5Z)-2-Carboxy-4-methylthiazol-5(2H)-ylidene]ethyl phosphate. 1-Deoxy-D-xylulose 5-phosphate + Iminoglycine + Thiocarboxy-[sulfur-carrier protein] <=> 2-[(2R,5Z)-2-Carboxy-4-methylthiazol-5(2H)-ylidene]ethyl phosphate + Sulfur-carrier protein + 2 H2O (R10247, EC 2.8.1.10). Catalysed by thiazole synthase: thiG (LKI_04020).
  Thiamin monophosphate => Thiamine. Thiamin monophosphate + H2O <=> Thiamine + Orthophosphate (R02135, EC 3.1.3.100). Catalysed by ribosome biogenesis GTPase / thiamine phosphate phosphatase: LKI_02440.
  Thiamine => Thiamin diphosphate. ATP + Thiamine <=> AMP + Thiamin diphosphate (R00619, EC 2.7.6.2). Catalysed by thiamine pyrophosphokinase: LKI_02430.
  5-(2-Hydroxyethyl)-4-methylthiazole => 4-Methyl-5-(2-phosphooxyethyl)thiazole. ATP + 5-(2-Hydroxyethyl)-4-methylthiazole <=> ADP + 4-Methyl-5-(2-phosphooxyethyl)thiazole (R04448, EC 2.7.1.50). Catalysed by hydroxyethylthiazole kinase: LKI_05095.
  Thiamin diphosphate => Thiamin monophosphate. Thiamin diphosphate + H2O <=> Thiamin monophosphate + Orthophosphate (R00615, EC 3.6.1.-). Catalysed by ribosome biogenesis GTPase / thiamine phosphate phosphatase: LKI_02440.
  Thiamin diphosphate => Thiamin triphosphate. Thiamin diphosphate + ADP <=> Thiamin triphosphate + AMP (R11319, EC 2.7.4.3). Catalysed by adenylate kinase: LKI_06615.
  Thiamine => 4-Amino-5-hydroxymethyl-2-methylpyrimidine + 5-(2-Hydroxyethyl)-4-methylthiazole. Thiamine + H2O <=> 4-Amino-5-hydroxymethyl-2-methylpyrimidine + 5-(2-Hydroxyethyl)-4-methylthiazole + H+ (R02133, EC 3.5.99.2). Catalysed by thiaminase (transcriptional activator TenA): LKI_00680.
  N-Formyl-4-amino-5-aminomethyl-2-methylpyrimidine => 4-Amino-5-aminomethyl-2-methylpyrimidine. N-Formyl-4-amino-5-aminomethyl-2-methylpyrimidine + H2O <=> 4-Amino-5-aminomethyl-2-methylpyrimidine + Formate (R11313, EC 3.5.1.-). Catalysed by formylaminopyrimidine deformylase: LKI_00685.
  4-Amino-5-aminomethyl-2-methylpyrimidine => 4-Amino-5-hydroxymethyl-2-methylpyrimidine. 4-Amino-5-aminomethyl-2-methylpyrimidine + H2O <=> 4-Amino-5-hydroxymethyl-2-methylpyrimidine + Ammonia (R09993, EC 3.5.99.2). Catalysed by thiaminase (transcriptional activator TenA): LKI_00680.

Modules complete in this genome
  Thiamine salvage pathway, HMP/HET => TMP (M00899)
